A KEGG organism pathway
Organism: Pectobacterium carotovorum subsp. carotovorum PCC21 (Prokaryotes > Bacteria > Enterobacteria > Pectobacterium)
Projected from a reference pathway through KEGG orthologs, so not all of it need apply to this organism.

[Reactions]
- Succinate + Quinone => Fumarate + Hydroquinone. Quinone + Succinate <=> Hydroquinone + Fumarate (R02164, EC 1.3.5.1). Catalysed by succinate dehydrogenase flavoprotein subunit: PCC21_012670; succinate dehydrogenase iron-sulfur subunit: PCC21_012680; succinate dehydrogenase cytochrome b subunit: PCC21_012650; succinate dehydrogenase membrane anchor subunit: PCC21_012660; succinate dehydrogenase flavoprotein subunit: PCC21_037470; succinate dehydrogenase iron-sulfur subunit: PCC21_037480; succinate dehydrogenase subunit C: PCC21_037490; succinate dehydrogenase subunit D: PCC21_037500.
- Ubiquinone + NADH + H+ => Ubiquinol + NAD+. Ubiquinone + NADH + H+ + 4 H+ <=> Ubiquinol + NAD+ + 4 H+ (R11945, EC 7.1.1.2). Catalysed by NADH-quinone oxidoreductase subunit A: PCC21_028400; NADH-quinone oxidoreductase subunit B: PCC21_028390; NADH-quinone oxidoreductase subunit E: PCC21_028370; NADH-quinone oxidoreductase subunit F: PCC21_028360; NADH-quinone oxidoreductase subunit G: PCC21_028350; NADH-quinone oxidoreductase subunit H: PCC21_028340; NADH-quinone oxidoreductase subunit I: PCC21_028330; NADH-quinone oxidoreductase subunit J: PCC21_028320; NADH-quinone oxidoreductase subunit K: PCC21_028310; NADH-quinone oxidoreductase subunit L: PCC21_028300; NADH-quinone oxidoreductase subunit M: PCC21_028290; NADH-quinone oxidoreductase subunit N: PCC21_028280; NADH-quinone oxidoreductase subunit C/D: PCC21_028380.

[Other genes on the map]
- PCC21_010710: protoheme IX farnesyltransferase [K02257; EC 2.5.1.141]
- PCC21_010720: cytochrome o ubiquinol oxidase subunit IV [K02300]
- PCC21_010730: cytochrome o ubiquinol oxidase subunit III [K02299]
- PCC21_010740: cytochrome o ubiquinol oxidase, subunit I [K02298; EC 7.1.1.3]
- PCC21_010750: cytochrome o ubiquinol oxidase subunit II [K02297; EC 7.1.1.3]
- PCC21_012740: cytochrome D ubiquinol oxidase subunit I [K00425; EC 7.1.1.7]
- PCC21_012750: cytochrome d ubiquinol oxidase, subunit II [K00426; EC 7.1.1.7]
- PCC21_012760: hypothetical protein [K00424; EC 7.1.1.7]
- PCC21_025950: NADH dehydrogenase [K03885; EC 1.6.5.9]
- PCC21_028060: cytochrome D ubiquinol oxidase subunit I [K00425; EC 7.1.1.7]
- PCC21_028070: cytochrome d ubiquinol oxidase, subunit II [K00426; EC 7.1.1.7]
- PCC21_028080: cyd operon protein YbgT [K00424; EC 7.1.1.7]
- PCC21_029830: polyphosphate kinase [K00937; EC 2.7.4.1]
- PCC21_034190: inorganic pyrophosphatase [K01507; EC 3.6.1.1]
- PCC21_042380: F0F1 ATP synthase subunit epsilon [K02114]
- PCC21_042390: F0F1 ATP synthase subunit beta [K02112; EC 7.1.2.2, 7.2.2.1]
- PCC21_042400: F0F1 ATP synthase subunit gamma [K02115]
- PCC21_042410: F0F1 ATP synthase subunit alpha [K02111; EC 7.1.2.2, 7.2.2.1]
- PCC21_042420: ATP synthase F1, delta subunit [K02113]
- PCC21_042430: F0F1 ATP synthase subunit B [K02109]
- PCC21_042440: ATP synthase C chain [K02110]
- PCC21_042450: F0F1 ATP synthase subunit A [K02108]

[Compounds on the reference map, across all species]
H2O; ATP; NAD+; NADH; Oxygen; ADP; Orthophosphate; Diphosphate; Succinate; H+; Fumarate; Triphosphate

The pathway described above: Oxidative phosphorylation - Pectobacterium carotovorum subsp. carotovorum PCC21
KEGG pathway pcc00190
Class: Metabolism > Energy metabolism

[Modules complete in this genome]
- Fumarate reductase, prokaryotes (M00150)
- Cytochrome bd ubiquinol oxidase (M00153)
- NADH:quinone oxidoreductase, prokaryotes (M00144)
- Succinate dehydrogenase, prokaryotes (M00149)
- Cytochrome o ubiquinol oxidase (M00417)
- F-type ATPase, prokaryotes and chloroplasts (M00157)
